Reactions with no subsystem in Sulfurovum lithotrophicum ATCC BAA 797
Subsystem of EMBL GEMs Sulfurovum lithotrophicum ATCC BAA 797, a genome-scale metabolic model of Sulfurovum lithotrophicum ATCC BAA 797. It holds 13 reactions and 5 genes.

1. Arsenate reductase (thioredoxin), EC 1.20.4.4
   Arsenate + Reduced thioredoxin -> Arsenite + H2O + Oxidized thioredoxin  (cytosol)
   Genes: WP_046551118.1

2. IMP cyclohydrolase, EC 3.5.4.10
   5-Formamido-1-(5-phospho-D-ribosyl)imidazole-4-carboxamide -> H2O + IMP  (cytosol)
   Genes: WP_046551275.1

3. 3-ketoacyl-CoA thiolase, EC 2.3.1.9
   3-Oxohexanoyl-CoA + Coenzyme A -> Acetyl-CoA + Butanoyl-CoA  (cytosol)
   Genes: WP_046551115.1

4. Pyruvate synthase
   Coenzyme A + Pyruvate + Ferredoxin (oxidized form 4:2) <-> Acetyl-CoA + CO2 + H+ + Ferredoxin (reduced form 4:2)  (cytosol)

5. 3-ketoacyl-CoA thiolase, EC 2.3.1.9
   3-Oxooctanoyl-CoA + Coenzyme A -> Acetyl-CoA + Hexanoyl-CoA (n-C6:0CoA)  (cytosol)
   Genes: WP_046551115.1

6. 3-ketoacyl-CoA thiolase, EC 2.3.1.9
   3-Oxodecanoyl-CoA + Coenzyme A -> Acetyl-CoA + Octanoyl-CoA (n-C8:0CoA)  (cytosol)
   Genes: WP_046551115.1

7. 3-ketoacyl-CoA thiolase, EC 2.3.1.9
   3-Oxododecanoyl-CoA + Coenzyme A -> Acetyl-CoA + Decanoyl-CoA (n-C10:0CoA)  (cytosol)
   Genes: WP_046551115.1

8. 3-ketoacyl-CoA thiolase, EC 2.3.1.9
   3-Oxotetradecanoyl-CoA + Coenzyme A -> Acetyl-CoA + Dodecanoyl-CoA (n-C12:0CoA)  (cytosol)
   Genes: WP_046551115.1

9. 3-ketoacyl-CoA thiolase, EC 2.3.1.9
   3-Oxohexadecanoyl-CoA + Coenzyme A -> Acetyl-CoA + Tetradecanoyl-CoA (n-C14:0CoA)  (cytosol)
   Genes: WP_046551115.1

10. KDOCT, EC 2.7.7.38
   CTP + 3-Deoxy-D-manno-2-octulosonate -> CMP-3-deoxy-D-manno-octulosonate + Diphosphate  (cytosol)
   Genes: WP_046550674.1

11. SCYSSL
   2 Reduced glutathione + S-Sulfo-L-cysteine <-> L-Cysteine + Oxidized glutathione + H+ + Sulfite  (cytosol)

12. Biomass reaction
   0.000215957 10-Formyltetrahydrofolate + 0.497466 L-Alanine + 0.000215957 S-Adenosyl-L-methionine + 0.286451 L-Arginine + 0.233442 L-Asparagine + 0.233442 L-Aspartate + 52.4155 ATP + 0.00504062 Calcium + 0.00504062 Chloride + 0.000557809 Coenzyme A + 9.68419e-05 Co2+ + 0.129292 CTP + 0.000686609 Cu2+ + 0.0886878 L-Cysteine + 0.0253397 DATP + 0.0261638 DCTP + 0.0261638 DGTP + 0.0253397 DTTP + 0.000215957 Flavin adenine dinucleotide oxidized + 0.00650293 Fe2+ + 0.00756142 Fe3+ + 0.254849 L-Glutamine + 0.254849 L-Glutamate + 0.59329 Glycine + 0.208303 GTP + 47.0666 H2O + 0.0917461 L-Histidine + 0.281354 L-Isoleucine + 0.189029 Potassium + 0.436303 L-Leucine + 0.332324 L-Lysine + 0.148832 L-Methionine + 0.00840103 Magnesium + 0.000215957 5,10-Methylenetetrahydrofolate + 0.000669178 Mn2+ + 9.68419e-05 Menaquinol 8 + 0.00177318 Nicotinamide adenine dinucleotide + 0.000432883 Nicotinamide adenine dinucleotide phosphate + 0.179414 L-Phenylalanine + 0.214074 L-Proline + 0.000215957 Pyridoxal 5'-phosphate + 0.000215957 Riboflavin + 0.208977 L-Serine + 0.004201 Sulfate + 0.000215957 5,6,7,8-Tetrahydrofolate + 0.000215957 Thiamine diphosphate + 0.245675 L-Threonine + 0.0550478 L-Tryptophan + 0.133541 L-Tyrosine + 0.0968419 Undecaprenyl-diphospho-N-acetylmuramoyl-(N-acetylglucosamine)-L-ala-D-glu-meso-2,6-diaminopimeloyl-D-ala-D-ala + 0.139553 UTP + 0.409798 L-Valine + 0.000330231 Zinc -> 52.2462 ADP + 52.2462 H+ + 52.242 Phosphate + 0.749462 Diphosphate  (cytosol)

13. Succinyldiaminopimelate transaminase, EC 2.6.1.17
   L-Glutamate + N-Succinyl-2-L-amino-6-oxoheptanedioate -> 2-Oxoglutarate + N-Succinyl-LL-2,6-diaminoheptanedioate  (cytosol)
   Genes: WP_046551432.1